AGORA2 Bifidobacterium stercoris ERR1204054: Cell wall biosynthesis
Organism: Bifidobacterium stercoris ERR1204054
35 reactions and 17 genes.

- N-Acetyl-beta-D-mannosaminyl-1,4-N-acetyl-D- glucosaminyldiphosphoundecaprenol + 45 CDPglycerol <=> 45 CMP + 45 H+ + Prenol-45n teichoic acid in the cytosol. CDP-glycerol polyglycerophosphate glycerophosphotransferase, no gene assigned. MetaNetX MNXR28650.
- 45 D-alanine + 45 ATP + Prenol-45n teichoic acid => 45 AMP + 45 H2O + 45 Diphosphate + Prenol-45n teichoic acid-alanine substituted in the cytosol. D-alanine-polyphosphoribitol ligase, no gene assigned. MetaNetX MNXR28649.
- Peptidoglycan polymer (n-1 subunits) + Prenol-45n teichoic acid-alanine substituted <=> glycerol teichoic acid (n=45), linked, D-ala substituted + Undecaprenyl phosphate in the cytosol. Teichoic acid D-alanine substituted export, encoded by (ERR1204054.contigs.RAST.CDS.1730 or ERR1204054.contigs.RAST.CDS.341) and unknown gene. MetaNetX MNXR28654.
- UDP-N-acetyl-alpha-D-glucosamine(2-) + Undecaprenyl phosphate => UMP + Undecaprenyl diphospho N-acetyl-glucosamine in the cytosol. UDP-N-acetylglucosamine:undecaprenylphosphate N-acetylglucosamine -1-phosphate transferase (EC 2.7.8.33), encoded by ERR1204054.contigs.RAST.CDS.630. MetaNetX MNXR81467.
- H2O + 30 UDP-N-acetyl-D-galactosamine(2-) + 30 UDPglucose <=> minor teichoic acid (acetylgalactosamine glucose phosphate, n=30) + 30 UDP + 30 UMP in the cytosol. Minor teichoic acid synthesis (n=30), no gene assigned. MetaNetX MNXR84311.
- UDP-N-acetylmuramoyl-L-alanyl-gamma-D-glutamyl-L-lysyl-D-alanyl-D-alanine + Undecaprenyl phosphate => Undecaprenyl-diphospho-N-acetylmuramoyl-L-alanyl-gamma-D-glutamyl-L-lysyl-D-alanyl-D-alanine + UMP in the cytosol. phospho-N-acetylmuramoyl-pentapeptide-transferase (gamma-glutamate) (EC 2.7.8.13), encoded by ERR1204054.contigs.RAST.CDS.1793. MetaNetX MNXR55822.
- Undecaprenyl-diphospho-N-acetylmuramoyl-L-alanyl-gamma-D-glutamyl-L-lysyl-D-alanyl-D-alanine + UDP-N-acetyl-alpha-D-glucosamine(2-) => H+ + Undecaprenyl-diphospho-N-acetylmuramoyl-(N-acetylglucosamine)-L-alanyl-gamma-D-glutamyl-L-lysyl-D-alanyl-D-alanine + UDP in the cytosol. UDP-N-acetylglucosamine-N-acetylmuramyl-(pentapeptide)pyrophosphoryl-undecaprenol N-acetylglucosamine transferase (EC 2.4.1.227), encoded by ERR1204054.contigs.RAST.CDS.1790. MetaNetX MNXR55984.
- ATP + Ammonium + Undecaprenyl-diphospho-N-acetylmuramoyl-(N-acetylglucosamine)-L-alanyl-gamma-D-glutamyl-L-lysyl-D-alanyl-D-alanine => ADP + H+ + phosphate + Undecaprenyl-diphospho-N-acetylmuramoyl-(N-acetylglucosamine)-L-alanyl-D-isoglutaminyl-L-lysyl-D-alanyl-D-alanine in the cytosol. glutamine synthetase (uaaGgla) (EC 6.3.1.2), encoded by ERR1204054.contigs.RAST.CDS.1548 or ERR1204054.contigs.RAST.CDS.1824. MetaNetX MNXR83020.
- Undecaprenyl phosphate + UDP-N-acetylmuramoyl-L-alanyl-D-glutamyl-meso-2,6-diaminopimeloyl-D-alanyl-D-alanine => Undecaprenyl-diphospho-N-acetylmuramoyl-L-alanyl-D-glutamyl-meso-2,6-diaminopimeloyl-D-alanyl-D-alanine + UMP in the cytosol. phospho-N-acetylmuramoyl-pentapeptide-transferase (meso-2,6-diaminopimelate) (EC 2.7.8.13), encoded by ERR1204054.contigs.RAST.CDS.1793. MetaNetX MNXR4101.
- UDP-N-acetyl-alpha-D-glucosamine(2-) + Undecaprenyl-diphospho-N-acetylmuramoyl-L-alanyl-D-glutamyl-meso-2,6-diaminopimeloyl-D-alanyl-D-alanine => H+ + Undecaprenyl-diphospho-N-acetylmuramoyl-(N-acetylglucosamine)-L-ala-D-glu-meso-2,6-diaminopimeloyl-D-ala-D-ala + UDP in the cytosol. UDP-N-acetylglucosamine-N-acetylmuramyl-(pentapeptide)pyrophosphoryl-undecaprenol N-acetylglucosamine transferase (EC 2.4.1.227), encoded by ERR1204054.contigs.RAST.CDS.1790. MetaNetX MNXR55985.
- ATP + Ammonium + Undecaprenyl-diphospho-N-acetylmuramoyl-(N-acetylglucosamine)-L-ala-D-glu-meso-2,6-diaminopimeloyl-D-ala-D-ala => ADP + H+ + phosphate + Undecaprenyl-diphospho-N-acetylmuramoyl-(N-acetylglucosamine)-L-alanyl-D-glutaminyl-meso-2,6-diaminopimeloyl-D-alanyl-D-alanine in the cytosol. glutamine synthetase (uaagmda) (EC 6.3.1.2), encoded by ERR1204054.contigs.RAST.CDS.1548 or ERR1204054.contigs.RAST.CDS.1824. MetaNetX MNXR83021.
- Peptidoglycan polymer (n-1 subunits) + H+ + Undecaprenyl-diphospho-N-acetylmuramoyl-(N-acetylglucosamine)-L-ala-D-glu-meso-2,6-diaminopimeloyl-D-ala-D-ala => Peptidoglycan polymer (n subunits) + CO2 + Undecaprenyl diphosphate in the cytosol. Peptidoglycan subunit synthesis, encoded by ERR1204054.contigs.RAST.CDS.1037 or ERR1204054.contigs.RAST.CDS.157. MetaNetX MNXR67415.
- H2O + Undecaprenyl diphosphate => H+ + phosphate + Undecaprenyl phosphate in the cytosol. undecaprenyl-diphosphatase (EC 3.6.1.27), encoded by ERR1204054.contigs.RAST.CDS.1416. MetaNetX MNXR55989.
- Peptidoglycan polymer (n-1 subunits) + Prenol-45n teichoic acid-glucose substituted <=> glycerol teichoic acid (n=45), linked, glucose substituted + Undecaprenyl phosphate in the cytosol. Teichoic acid glucose substituted export, encoded by (ERR1204054.contigs.RAST.CDS.1730 or ERR1204054.contigs.RAST.CDS.341) and unknown gene. MetaNetX MNXR28653.
- Peptidoglycan polymer (n-1 subunits) + Prenol-45n teichoic acid <=> glycerol teichoic acid (n=45), linked, unsubstituted + Undecaprenyl phosphate in the cytosol. Teichoic acid unsubstituted export, encoded by unknown gene and (ERR1204054.contigs.RAST.CDS.1730 or ERR1204054.contigs.RAST.CDS.341). MetaNetX MNXR28652.
- Prenol-45n teichoic acid + 45 UDPglucose <=> 45 H+ + Prenol-45n teichoic acid-glucose substituted + 45 UDP in the cytosol. Polyglycerol-phosphate alpha-glucosyltransferase, no gene assigned. MetaNetX MNXR80491.
- Acetyl-CoA + D-Glucosamine 1-phosphate => N-Acetyl-D-glucosamine 1-phosphate + CoA + H+ in the cytosol. glucosamine-1-phosphate N-acetyltransferase (EC 2.3.1.157), encoded by ERR1204054.contigs.RAST.CDS.1466 and ERR1204054.contigs.RAST.CDS.1466. MetaNetX MNXR2417.
- ATP + Ammonium + Undecaprenyl-diphospho-N-acetylmuramoyl-(N-acetylglucosamine)-L-alanyl-D-glutamyl-L-lysyl-D-alanyl-D-alanine => ADP + H+ + phosphate + Undecaprenyl-diphospho-N-acetylmuramoyl-(N-acetylglucosamine)-L-alanyl-D-glutaminyl-L-lysyl-D-alanyl-D-alanine in the cytosol. glutamine synthetase (uaaAgld) (EC 6.3.1.2), encoded by ERR1204054.contigs.RAST.CDS.1824 or ERR1204054.contigs.RAST.CDS.1548. MetaNetX MNXR83019.
- D-Glucosamine 1-phosphate <=> D-Glucosamine 6-phosphate in the cytosol. phosphoglucosamine mutase (EC 5.4.2.10), encoded by ERR1204054.contigs.RAST.CDS.120. MetaNetX MNXR4183.
- dTDP-4-dehydro-6-deoxy-alpha-D-glucose(2-) => dTDP-4-dehydro-6-deoxy-L-mannose(2-) in the cytosol. DTDP-4-Dehydrorhamnose 3, 5-Epimerase (EC 5.1.3.13), encoded by ERR1204054.contigs.RAST.CDS.54. MetaNetX MNXR74752.
- Myristoyllipoteichoic acid (n=24), linked, unsubstituted + 24 UDP-N-acetyl-alpha-D-glucosamine(2-) <=> 24 H+ + Myristoyllipoteichoic acid (n=24), linked, N-acetyl-D-glucosamine + 24 UDP in the cytosol. myristoyl-lipoteichoic acid synthesis (n=24), linked, N-acetylglucosamine substituted (EC 2.7.8.-), encoded by ERR1204054.contigs.RAST.CDS.630. MetaNetX MNXR67455.
- Palmitoyllipoteichoic acid (n=24), linked, unsubstituted + 24 UDP-N-acetyl-alpha-D-glucosamine(2-) <=> 24 H+ + Palmitoyllipoteichoic acid (n=24), linked, N-acetyl-D-glucosamine + 24 UDP in the cytosol. palmitoyl-lipoteichoic acid synthesis (n=24), linked, N-acetylglucosamine substituted (EC 2.7.8.-), encoded by ERR1204054.contigs.RAST.CDS.630. MetaNetX MNXR67454.
- Stearoyllipoteichoic acid (n=24), linked, unsubstituted + 24 UDP-N-acetyl-alpha-D-glucosamine(2-) <=> 24 H+ + Stearoyllipoteichoic acid (n=24), linked, N-acetyl-D-glucosamine + 24 UDP in the cytosol. stearoyl-lipoteichoic acid synthesis (n=24), linked, N-acetylglucosamine substituted (EC 2.7.8.-), encoded by ERR1204054.contigs.RAST.CDS.630. MetaNetX MNXR67456.
- Anteisopentadecanoyllipoteichoic acid (n=24), linked, unsubstituted + 24 UDP-N-acetyl-alpha-D-glucosamine(2-) <=> Anteisopentadecanoyllipoteichoic acid (n=24), linked, N-acetyl-D-glucosamine + 24 H+ + 24 UDP in the cytosol. anteisopentadecanoyl-lipoteichoic acid synthesis (n=24), linked, N-acetylglucosamine substituted (EC 2.7.8.-), encoded by ERR1204054.contigs.RAST.CDS.630. MetaNetX MNXR67461.
- Anteisoheptadecanoyllipoteichoic acid (n=24), linked, unsubstituted + 24 UDP-N-acetyl-alpha-D-glucosamine(2-) <=> Anteisoheptadecanoyllipoteichoic acid (n=24), linked, N-acetyl-D-glucosamine + 24 H+ + 24 UDP in the cytosol. anteisoheptadecanoyl-lipoteichoic acid synthesis (n=24), linked, N-acetylglucosamine substituted (EC 2.7.8.-), encoded by ERR1204054.contigs.RAST.CDS.630. MetaNetX MNXR67458.
- Isotetradecanoyllipoteichoic acid (n=24), linked, unsubstituted + 24 UDP-N-acetyl-alpha-D-glucosamine(2-) <=> 24 H+ + Isotetradecanoyllipoteichoic acid (n=24), linked, N-acetyl-D-glucosamine + 24 UDP in the cytosol. isotetradecanoyl-lipoteichoic acid synthesis (n=24), linked, N-acetylglucosamine substituted (EC 2.7.8.-), encoded by ERR1204054.contigs.RAST.CDS.630. MetaNetX MNXR67459.
- Isopentadecanoyllipoteichoic acid (n=24), linked, unsubstituted + 24 UDP-N-acetyl-alpha-D-glucosamine(2-) <=> 24 H+ + Isopentadecanoyllipoteichoic acid (n=24), linked, N-acetyl-D-glucosamine + 24 UDP in the cytosol. isopentadecanoyl-lipoteichoic acid synthesis (n=24), linked, N-acetylglucosamine substituted (EC 2.7.8.-), encoded by ERR1204054.contigs.RAST.CDS.630. MetaNetX MNXR67460.
- Isohexadecanoyllipoteichoic acid (n=24), linked, unsubstituted + 24 UDP-N-acetyl-alpha-D-glucosamine(2-) <=> 24 H+ + Isohexadecanoyllipoteichoic acid (n=24), linked, N-acetyl-D-glucosamine + 24 UDP in the cytosol. isohexadecanoyl-lipoteichoic acid synthesis (n=24), linked, N-acetylglucosamine substituted (EC 2.7.8.-), encoded by ERR1204054.contigs.RAST.CDS.630. MetaNetX MNXR67462.
- Isoheptadecanoyllipoteichoic acid (n=24), linked, unsubstituted + 24 UDP-N-acetyl-alpha-D-glucosamine(2-) <=> 24 H+ + Isoheptadecanoyllipoteichoic acid (n=24), linked, N-acetyl-D-glucosamine + 24 UDP in the cytosol. isoheptadecanoyl-lipoteichoic acid synthesis (n=24), linked, N-acetylglucosamine substituted (EC 2.7.8.-), encoded by ERR1204054.contigs.RAST.CDS.630. MetaNetX MNXR67457.
- H+ + NADPH + UDP-N-acetyl-3-O-(1-carboxyvinyl)-D-glucosamine => NADP+ + UDP-N-acetylmuramate in the cytosol. UDP-N-acetylenolpyruvoylglucosamine reductase (EC 1.1.1.158), encoded by ERR1204054.contigs.RAST.CDS.1188. MetaNetX MNXR55988.
- L-alanine + ATP + UDP-N-acetylmuramate => ADP + H+ + phosphate + UDP-N-acetylmuramoyl-L-alanine in the cytosol. UDP-N-acetylmuramoyl-L-alanine synthetase (EC 6.3.2.8), encoded by ERR1204054.contigs.RAST.CDS.1789. MetaNetX MNXR55986.
- ATP + D-Glutamate + UDP-N-acetylmuramoyl-L-alanine => ADP + H+ + phosphate + UDP-N-acetylmuramoyl-L-alanyl-D-glutamate in the cytosol. UDP-N-acetylmuramoyl-L-alanyl-D-glutamate synthetase (EC 6.3.2.9), encoded by ERR1204054.contigs.RAST.CDS.1792. MetaNetX MNXR5205.
- meso-2,6-Diaminoheptanedioate + ATP + UDP-N-acetylmuramoyl-L-alanyl-D-glutamate => ADP + H+ + phosphate + UDP-N-acetylmuramoyl-L-alanyl-D-gamma-glutamyl-meso-2,6-diaminopimelate in the cytosol. UDP-N-acetylmuramoyl-L-alanyl-D-glutamyl-meso-2,6-diaminopimelate synthetase (EC 6.3.2.13), encoded by ERR1204054.contigs.RAST.CDS.1795. MetaNetX MNXR5186.
- D-Alanyl-D-alanine + ATP + UDP-N-acetylmuramoyl-L-alanyl-D-gamma-glutamyl-meso-2,6-diaminopimelate => ADP + H+ + phosphate + UDP-N-acetylmuramoyl-L-alanyl-D-glutamyl-meso-2,6-diaminopimeloyl-D-alanyl-D-alanine in the cytosol. UDP-N-acetylmuramoyl-L-alanyl-D-glutamyl-meso-2,6-diaminopimeloyl-D-alanyl-D-alanine synthetase (EC 6.3.2.15), no gene assigned. MetaNetX MNXR5251.
- Farnesyl diphosphate + 8 Isopentenyl diphosphate => 8 Diphosphate + Undecaprenyl diphosphate in the cytosol. Undecaprenyl diphosphate synthase (EC 2.5.1.31), no gene assigned. MetaNetX MNXR55990.

Genes: ERR1204054.contigs.RAST.CDS.630, ERR1204054.contigs.RAST.CDS.1466, ERR1204054.contigs.RAST.CDS.1824, ERR1204054.contigs.RAST.CDS.1548, ERR1204054.contigs.RAST.CDS.1793, ERR1204054.contigs.RAST.CDS.1037, ERR1204054.contigs.RAST.CDS.157, ERR1204054.contigs.RAST.CDS.120, ERR1204054.contigs.RAST.CDS.54, ERR1204054.contigs.RAST.CDS.1730, ERR1204054.contigs.RAST.CDS.341, ERR1204054.contigs.RAST.CDS.1795, ERR1204054.contigs.RAST.CDS.1790, ERR1204054.contigs.RAST.CDS.1792, ERR1204054.contigs.RAST.CDS.1789, ERR1204054.contigs.RAST.CDS.1188, ERR1204054.contigs.RAST.CDS.1416